A KEGG organism pathway
Organism: Boleophthalmus pectinirostris (great blue-spotted mudskipper) (Eukaryotes > Animals > Fishes > other Teleostei)
Projected from a reference pathway through KEGG orthologs, so not all of it need apply to this organism.

Interactions and regulation (reference wiring, genes placed by orthology)
* Key: -> activation, -| inhibition, => induced expression, =| repressed expression, --- binding, -+- dissociation, ..> indirect effect, -/- lost interaction, ... state change.
* ins/110172772 [INS] -> insra/110160177 [INSR]
* insra/110160177 [INSR] -> irs4b group (irs4b, irs2b, si:ch73-335l21.1, si:ch211-284e13.4, 110165987 [IRS2])
* irs4b group -> pik3cb group (pik3cb, pik3cd, pik3r1, pik3r2, 110160467 [PIK3CA_B_D], 110173447 [PIK3CA_B_D], 110174559 [PIK3CA_B_D], 110165671 [PIK3R1_2_3], 110167868 [PIK3R1_2_3], 110170692 [PIK3R1_2_3], 110173441 [PIK3R1_2_3])
* pik3cb group -> Phosphatidylinositol-3,4,5-trisphosphate
* Phosphatidylinositol-3,4,5-trisphosphate -> akt1 group (akt1, akt3b, akt3a, akt2, 110169010 [AKT])
* akt1 group -> adcy1 group (adcy1, adcy2b, adcy2a, adcy3a, adcy5, adcy6, adcy6b, adcy7, adcy8, adcy9, 110172262 [ADCY1], 110155386 [ADCY3], 110158296 [ADCY4], si:dkey-206f10.1, 110166178 [ADCY9])
* akt1 group -| foxo1a/110158469 [FOXO1] (phosphorylation)
* akt1 group -> mtor/rptor/akt1s1 (phosphorylation)
* akt1 group -> prkaa2 group (prkaa2, prkaa1, prkab2, prkab1b, prkab1a, prkag3b, prkag1, prkag3a, 110157254 [PRKAG], 110167659 [PRKAG]) (indirect effect)
* adcy1 group -> 3',5'-Cyclic AMP
* 3',5'-Cyclic AMP -> prkacbb group (prkacbb, prkacba, prkacab, 110166288 [PKA])
* prkacbb group -| foxo1a/110158469 [FOXO1] (phosphorylation)
* foxo1a/110158469 [FOXO1] => sod2; cat; atg5
* prkaa2 group -| mtor/rptor/akt1s1
* mtor/rptor/akt1s1 -> rps6kb1a/rps6kb1b/110159891 [RPS6KB] (phosphorylation)
* igf1ra/igf1rb -> hrasb/kras/zgc:55558
* hrasb/kras/zgc:55558 -> pik3cb group
* ins/110172772 [INS] -> igf1ra/igf1rb
* igf1ra/igf1rb -> si:ch73-335l21.1/si:ch211-284e13.4; pik3cb group
* si:ch73-335l21.1/si:ch211-284e13.4 -> pik3cb group
* akt1 group -> mtor/rptor (phosphorylation)
* mtor/rptor -> rps6kb1a/rps6kb1b/110159891 [RPS6KB] (phosphorylation)
* mtor/rptor -| eif4ebp2
* eif4ebp2 => sod2/sod1; hspa1b group (hspa1b, hsc70, hspb6, 110167552 [HSPA1_6_8], 110167569 [HSPA1_6_8], 110167641 [HSPA1_6_8], 110167858 [HSPA1_6_8], 110167859 [HSPA1_6_8], 110167860 [HSPA1_6_8], 110167861 [HSPA1_6_8], 110167862 [HSPA1_6_8], 110169090 [HSPA1_6_8], 110169093 [HSPA1_6_8])
* sirt1 -> foxo1a/110158469 [FOXO1]
* prkaa2 group -| mtor/rptor
* hdac2/hdac1/110155487 [HDAC1_2] -| sirt1 (indirect effect)
* insra/110160177 [INSR] -> si:ch73-335l21.1/si:ch211-284e13.4; pik3cd group (pik3cb, pik3cd, 110160467 [PIK3CA_B_D], 110173447 [PIK3CA_B_D], 110174559 [PIK3CA_B_D])
* si:ch73-335l21.1/si:ch211-284e13.4 -> pik3cd group
* pik3cd group -> Phosphatidylinositol-3,4,5-trisphosphate
* rps6kb1a/rps6kb1b/110159891 [RPS6KB] -| foxa2
* foxa2 => sod2; cat

Genes
* pik3cb (110153584): phosphatidylinositol 4,5-bisphosphate 3-kinase catalytic subunit beta isoform [K00922; EC 2.7.1.153]
* 110160467: phosphatidylinositol 4,5-bisphosphate 3-kinase catalytic subunit alpha isoform-like [K00922; EC 2.7.1.153]
* pik3cd (110164593): LOW QUALITY PROTEIN: phosphatidylinositol 4,5-bisphosphate 3-kinase catalytic subunit delta isoform [K00922; EC 2.7.1.153]
* 110173447: phosphatidylinositol 4,5-bisphosphate 3-kinase catalytic subunit alpha isoform [K00922; EC 2.7.1.153]
* 110174559: LOW QUALITY PROTEIN: phosphatidylinositol 4,5-bisphosphate 3-kinase catalytic subunit alpha isoform-like [K00922; EC 2.7.1.153]
* pik3r1 (110157584): phosphatidylinositol 3-kinase regulatory subunit alpha-like [K02649]
* 110165671: phosphatidylinositol 3-kinase regulatory subunit gamma-like [K02649]
* 110167868: phosphatidylinositol 3-kinase regulatory subunit gamma-like [K02649]
* 110170692: phosphatidylinositol 3-kinase regulatory subunit alpha-like isoform X1 [K02649]
* 110173441: phosphatidylinositol 3-kinase regulatory subunit gamma-like [K02649]
* pik3r2 (110174798): phosphatidylinositol 3-kinase regulatory subunit gamma-like [K02649]
* hrasb (110169298): GTPase HRas [K02833]
* hspa1b (110164814): heat shock 70 kDa protein [K03283]
* 110167552: heat shock 70 kDa protein 1-like [K03283]
* 110167569: heat shock 70 kDa protein 1-like [K03283]
* 110167641: heat shock 70 kDa protein 1 isoform X1 [K03283]
* 110167858: heat shock 70 kDa protein 1-like [K03283]
* 110167859: heat shock 70 kDa protein 1-like [K03283]
* 110167860: heat shock 70 kDa protein 1-like [K03283]
* 110167861: heat shock 70 kDa protein 1-like [K03283]
* 110167862: heat shock 70 kDa protein 1-like [K03283]
* 110169090: heat shock cognate 71 kDa protein [K03283]
* 110169093: heat shock cognate 71 kDa protein [K03283]
* hsc70 (110171804): heat shock cognate 71 kDa protein-like [K03283]
* clpb (110174281): ATP-dependent Clp protease ATP-binding subunit ClpB [K03695]
* cat (110161254): catalase [K03781; EC 1.11.1.6]
* prkacbb (110157202): cAMP-dependent protein kinase catalytic subunit beta [K04345; EC 2.7.11.11]
* prkacba (110160084): cAMP-dependent protein kinase catalytic subunit beta isoform X1 [K04345; EC 2.7.11.11]
* prkacab (110166277): cAMP-dependent protein kinase catalytic subunit alpha [K04345; EC 2.7.11.11]
* 110166288: cAMP-dependent protein kinase catalytic subunit alpha-like [K04345; EC 2.7.11.11]
* akt1 (110155274): RAC-alpha serine/threonine-protein kinase [K04456; EC 2.7.11.1]
* akt3b (110155946): RAC-gamma serine/threonine-protein kinase-like [K04456; EC 2.7.11.1]
* akt3a (110156798): RAC-gamma serine/threonine-protein kinase [K04456; EC 2.7.11.1]
* akt2 (110162042): RAC-beta serine/threonine-protein kinase [K04456; EC 2.7.11.1]
* 110169010: RAC-beta serine/threonine-protein kinase-like [K04456; EC 2.7.11.1]
* ins (110156469): insulin-like [K04526]
* 110172772: insulin-1-like [K04526]
* 110160177: insulin receptor-like [K04527; EC 2.7.10.1]
* insra (110164155): insulin receptor-like [K04527; EC 2.7.10.1]
* sod2 (110162706): superoxide dismutase [Mn], mitochondrial [K04564; EC 1.15.1.1]
* sod1 (110158373): superoxide dismutase [Cu-Zn] [K04565; EC 1.15.1.1]
* 110159891: ribosomal protein S6 kinase beta-2-like [K04688; EC 2.7.11.1]
* rps6kb1a (110165065): ribosomal protein S6 kinase beta-1-like [K04688; EC 2.7.11.1]
* rps6kb1b (110171872): ribosomal protein S6 kinase beta-1-like [K04688; EC 2.7.11.1]
* igf1ra (110169184): insulin-like growth factor 1 receptor [K05087; EC 2.7.10.1]
* igf1rb (110175503): insulin-like growth factor 1 receptor isoform X1 [K05087; EC 2.7.10.1]
* 110155487: probable histone deacetylase 1-B [K06067; EC 3.5.1.98]
* hdac2 (110162903): histone deacetylase 2 [K06067; EC 3.5.1.98]
* hdac1 (110167180): probable histone deacetylase 1-B [K06067; EC 3.5.1.98]
* irs4b (110153857): insulin receptor substrate 2-B-like [K07187]
* 110165987: insulin receptor substrate 2-like [K07187]
* irs2b (110173115): insulin receptor substrate 2 [K07187]
* prkaa2 (110154939): 5'-AMP-activated protein kinase catalytic subunit alpha-2 [K07198; EC 2.7.11.31]
* prkaa1 (110157325): 5'-AMP-activated protein kinase catalytic subunit alpha-1 [K07198; EC 2.7.11.31]
* prkab2 (110158108): 5'-AMP-activated protein kinase subunit beta-2-like [K07199]
* prkab1b (110163374): 5'-AMP-activated protein kinase subunit beta-1-like isoform X1 [K07199]
* prkab1a (110166356): 5'-AMP-activated protein kinase subunit beta-1-like [K07199]
* prkag3b (110156174): 5'-AMP-activated protein kinase subunit gamma-3-like [K07200]
* 110157254: 5'-AMP-activated protein kinase subunit gamma-1-like [K07200]
* 110167659: 5'-AMP-activated protein kinase subunit gamma-1-like [K07200]
* prkag1 (110168389): 5'-AMP-activated protein kinase subunit gamma-1 [K07200]
* prkag3a (110168978): 5'-AMP-activated protein kinase subunit gamma-3-like [K07200]
* 110158469: forkhead box protein O1-A-like [K07201]
* foxo1a (110164373): forkhead box protein O1 [K07201]
* mtor (110157966): serine/threonine-protein kinase mTOR [K07203; EC 2.7.11.1]
* rptor (110173825): regulatory-associated protein of mTOR isoform X1 [K07204]
* zgc:55558 (110158202): GTPase HRas-like [K07827]
* kras (110170289): GTPase KRas isoform X1 [K07827]
* foxa2 (110155385): forkhead box protein A2, hepatocyte nuclear factor 3-beta [K08035]
* adcy1 (110159474): adenylate cyclase type 1 [K08041; EC 4.6.1.1]
* 110172262: adenylate cyclase type 1-like [K08041; EC 4.6.1.1]
* adcy2b (110167228): adenylate cyclase type 2-like [K08042; EC 4.6.1.1]
* adcy2a (110171614): adenylate cyclase type 2-like [K08042; EC 4.6.1.1]
* 110155386: adenylate cyclase type 3-like [K08043; EC 4.6.1.1]
* adcy3a (110159121): adenylate cyclase type 3 [K08043; EC 4.6.1.1]
* 110158296: adenylate cyclase type 4-like [K08044; EC 4.6.1.1]
* adcy5 (110156638): adenylate cyclase type 5 [K08045; EC 4.6.1.1]
* adcy6 (110164760): adenylate cyclase type 6 [K08046; EC 4.6.1.1]
* adcy6b (110164822): adenylate cyclase type 6-like [K08046; EC 4.6.1.1]
* adcy7 (110175272): adenylate cyclase type 7 isoform X1 [K08047; EC 4.6.1.1]
* si:dkey-206f10.1 (110155800): adenylate cyclase type 8-like [K08048; EC 4.6.1.1]
* adcy8 (110165875): adenylate cyclase type 8 [K08048; EC 4.6.1.1]
* 110166178: adenylate cyclase type 9-like [K08049; EC 4.6.1.1]
* adcy9 (110168281): adenylate cyclase type 9 [K08049; EC 4.6.1.1]
* atg5 (110161307): autophagy protein 5 [K08339]
* hspb6 (110171826): crystallin, alpha B [K09542]
* sirt1 (110162160): NAD-dependent protein deacetylase sirtuin-1 [K11411; EC 2.3.1.286]
* si:ch73-335l21.1 (110157680): insulin receptor substrate 1-B-like [K16172]
* si:ch211-284e13.4 (110158597): insulin receptor substrate 1-B-like [K16172]
* akt1s1 (110161314): proline-rich AKT1 substrate 1 [K16184]
* eif4ebp2 (110173611): eukaryotic translation initiation factor 4E binding protein 2 [K18644]

Name of this pathway: Longevity regulating pathway - multiple species - Boleophthalmus pectinirostris (great blue-spotted mudskipper)
KEGG pathway bpec04213
Class: Organismal Systems > Aging

Aging is a complex process of accumulation of molecular, cellular, and organ damage, leading to loss of function and increased vulnerability to disease and death. Despite the complexity of aging, recent work has shown that dietary restriction (DR) and genetic down-regulation of nutrient-sensing pathways, namely IIS (insulin/insulin-like growth factor signalling) and TOR (target-of- rapamycin) can substantially increase healthy life span of laboratory model organisms. These nutrient signaling pathways are conserved in various organisms. In worms, flies, and mammals, DR reduces signalling through IIS/TOR pathways, deactivating the PI3K/Akt/TOR intracellular signalling cascade and consequently activating the antiaging FOXO family transcription factor(s). In yeast, the effects of DR on life- span extension are associated with reduced activities of the TOR/Sch9 and Ras/PKA pathways and require the serine-threonine kinase Rim15 and transcription factors Gis1 and Msn2/4. These transcription factors (FOXO, DAF-16, Gis1, and Msn2/4) transactivate genes involved in resistance to oxidative stress, energy metabolism, DNA damage repair, glucose metabolism, autophagy and protection of proteins by chaperones.
